Alternate Carbon Metabolism in Oleispira antarctica RB 8
Subsystem of EMBL GEMs Oleispira antarctica RB 8, a genome-scale metabolic model of Oleispira antarctica RB 8. It holds 39 reactions and 47 genes.
The model file names no subsystems; reactions are grouped by the subsystem or pathway that their identifiers have in BiGG, VMH, KEGG or MetaCyc, so a group may be only a fragment of its pathway.

1. Arabinose-5-phosphate isomerase (A5PISO), EC 5.3.1.13
   D-Ribulose 5-phosphate ⇌ D-Arabinose 5-phosphate  (cytosol)
   Genes: WP_046010743.1

2. N-acetylmuramate 6-phosphate hydrolase (ACM6PH), EC 4.2.1.126
   N-acetylmuramate 6-phosphate + H2O → N-Acetyl-D-glucosamine 6-phosphate + D-Lactate  (cytosol)

3. Alcohol dehydrogenase (glycerol) (ALCD19), EC 1.1.1.72
   D-Glyceraldehyde + H+ + Nicotinamide adenine dinucleotide - reduced ⇌ Glycerol + Nicotinamide adenine dinucleotide  (cytosol)
   Genes: WP_046008435.1 or WP_046009681.1

4. Glycerol kinase (GLYK), EC 2.7.1.30
   ATP + Glycerol → ADP + Glycerol 3-phosphate + H+  (cytosol)
   Genes: WP_046008539.1

5. Glycerol-3-phosphate dehydrogenase (NADP) (G3PD2), EC 1.1.1.94
   Glycerol 3-phosphate + Nicotinamide adenine dinucleotide phosphate ⇌ Dihydroxyacetone phosphate + H+ + Nicotinamide adenine dinucleotide phosphate - reduced  (cytosol)
   Genes: WP_084687510.1

6. Alkaline phosphatase (ALKP), EC 3.1.3.2
   Dihydroxyacetone phosphate + H2O → Dihydroxyacetone + Phosphate  (cytosol)
   Genes: WP_046008333.1 or WP_046008334.1 or WP_052717843.1

7. Alcohol dehydrogenase (butanol) (ALCD4), EC 1.1.1, 1.1.1.-
   Nicotinamide adenine dinucleotide + Butanol ⇌ Butanal + H+ + Nicotinamide adenine dinucleotide - reduced  (cytosol)
   Genes: WP_046008435.1

8. Aldehyde dehydrogenase (acetaldehyde, NAD) (ALDD2x), EC 1.2.1.5
   Acetaldehyde + H2O + Nicotinamide adenine dinucleotide → Acetate + 2 H+ + Nicotinamide adenine dinucleotide - reduced  (cytosol)
   Genes: WP_046008427.1

9. L-fucose isomerase (ARABDI), EC 5.3.1.3
   D Arabinose ⇌ D-Ribulose  (cytosol)
   Genes: WP_046009792.1

10. Arginine deiminase (ARGDr), EC 3.5.3.6
   L-Arginine + H2O → L-Citrulline + Ammonium  (cytosol)
   Genes: WP_046009441.1

11. 3,5-cyclic-nucleotide phosphodiesterase (CDGUNPD)
   H2O + Cyclic diguanosine monophosphate → H+ + 5-Phosphoguanylyl(3->5)guanosine  (cytosol)
   Genes: WP_046007844.1 or WP_046008445.1 or WP_046009274.1 or WP_046009739.1 or WP_046009851.1 or WP_046010283.1 or WP_046010638.1 or WP_052717768.1 or WP_052717871.1 or WP_052718009.1

12. Beta-fructofuranosidase (FFSD), EC 3.2.1.26
   H2O + Sucrose 6-phosphate → D-Fructose + D-Glucose 6-phosphate  (cytosol)

13. Hexokinase (D-fructose:ATP) (HEX7), EC 2.7.1.4
   ATP + D-Fructose → ADP + D-Fructose 6-phosphate + H+  (cytosol)

14. Phosphoglucomutase (PGMT), EC 5.4.2.5
   D-Glucose 1-phosphate ⇌ D-Glucose 6-phosphate  (cytosol)
   Genes: WP_046009540.1

15. Hydroxypyruvate isomerase (HPYRI), EC 5.3.1.22
   Hydroxypyruvate ⇌ 2-Hydroxy-3-oxopropanoate  (cytosol)
   Genes: WP_046009980.1

16. Tartronate semialdehyde reductase (TRSARr), EC 1.1.1.60
   2-Hydroxy-3-oxopropanoate + H+ + Nicotinamide adenine dinucleotide - reduced ⇌ (R)-Glycerate + Nicotinamide adenine dinucleotide  (cytosol)
   Genes: WP_046011214.1

17. Hydroxypyruvate reductase (NADH) (HPYRRx), EC 1.1.1.81
   H+ + Hydroxypyruvate + Nicotinamide adenine dinucleotide - reduced → (R)-Glycerate + Nicotinamide adenine dinucleotide  (cytosol)
   Genes: WP_052718021.1

18. Hydroxypyruvate reductase (NADPH) (HPYRRy), EC 1.1.1.81
   H+ + Hydroxypyruvate + Nicotinamide adenine dinucleotide phosphate - reduced → (R)-Glycerate + Nicotinamide adenine dinucleotide phosphate  (cytosol)
   Genes: WP_052718021.1

19. Lacaldehyde reductase (S-propane-1,2-diol forming) (LCARS), EC 1.1.1.77
   H+ + L-Lactaldehyde + Nicotinamide adenine dinucleotide - reduced ⇌ (S)-Propane-1,2-diol + Nicotinamide adenine dinucleotide  (cytosol)
   Genes: WP_046008435.1

20. Maltose trehalose isomerase (MTI), EC 5.4.99.16
   Trehalose ⇌ Maltose  (cytosol)
   Genes: WP_046010059.1

21. Phenylacetate-CoA ligase (PACCOAL), EC 6.2.1.30
   ATP + Coenzyme A + Phenylacetic acid → AMP + Phenylacetyl-CoA + Diphosphate  (cytosol)
   Genes: WP_046010535.1

22. Phosphoglycolate phosphatase (PGLYCP), EC 3.1.3.18
   2-Phosphoglycolate + H2O → Glycolate + Phosphate  (cytosol)
   Genes: WP_046010512.1 or WP_052717964.1 or WP_084687421.1

23. Phosphomannomutase (PMANM), EC 5.4.2.8
   D-Mannose 1-phosphate ⇌ D-Mannose 6-phosphate  (cytosol)
   Genes: WP_046009540.1 or WP_071387277.1

24. Phosphopentomutase (PPM), EC 5.4.2, 5.4.2.2, 5.4.2.7
   Alpha-D-Ribose 1-phosphate ⇌ Alpha-D-Ribose 5-phosphate  (cytosol)
   Genes: WP_046009540.1

25. Taurine dioxygenase (TAUDO), EC 1.14.11.17
   2-Oxoglutarate + O2 + Taurine → Aminoacetaldehyde + CO2 + H+ + Sulfite + Succinate  (cytosol)
   Genes: WP_046009508.1

26. Methylisocitrate lyase (MCITL2), EC 4.1.3.30
   Methylisocitrate ⇌ Pyruvate + Succinate  (cytosol)

27. Propanoyl-CoA: succinate CoA-transferase (PPCSCT), EC 2.8.3.1
   Propanoyl-CoA + Succinate → Propionate (n-C3:0) + Succinyl-CoA  (cytosol)
   Genes: WP_084687670.1

28. Acetate-CoA ligase (ADP-forming) (ACCOAL), EC 6.2.1.13
   ATP + Coenzyme A + Propionate (n-C3:0) → ADP + Phosphate + Propanoyl-CoA  (cytosol)
   Genes: WP_046009377.1

29. 2-methylcitrate synthase (MCITS), EC 2.3.3.5
   H2O + Oxaloacetate + Propanoyl-CoA → 2-Methylcitrate + Coenzyme A + H+  (cytosol)

30. 2-methylcitrate dehydratase (MCITD), EC 4.2.1.79
   2-Methylcitrate → Cis-2-Methylaconitate + H2O  (cytosol)

31. 2-methylisocitrate dehydratase (MICITDr), EC 4.2.1.99
   Cis-2-Methylaconitate + H2O ⇌ Methylisocitrate  (cytosol)
   Genes: WP_046008325.1 or WP_046009357.1

32. Phosphate acetyltransferase (PTA2), EC 2.3.1.8
   Phosphate + Propanoyl-CoA → Coenzyme A + Propanoyl phosphate  (cytosol)
   Genes: WP_046009400.1

33. Propionate kinase (PPAKr), EC 2.7.2.15
   ADP + Propanoyl phosphate ⇌ ATP + Propionate (n-C3:0)  (cytosol)
   Genes: WP_046009399.1 or WP_046010869.1

34. Methylmalonyl-CoA mutase (MMM)
   Succinyl-CoA → (S)-Methylmalonyl-CoA  (cytosol)
   Genes: WP_046008375.1

35. Methylmalonyl-CoA decarboxylase (MMCD), EC 4.1.1.9
   H+ + (S)-Methylmalonyl-CoA → CO2 + Propanoyl-CoA  (cytosol)

36. Methylmalonyl-CoA epimerase (MME), EC 5.1.99.1
   (R)-Methylmalonyl-CoA ⇌ (S)-Methylmalonyl-CoA  (cytosol)
   Genes: WP_046008374.1 or WP_046010137.1

37. Methylmalonyl-CoA mutase (MMM2), EC 5.4.99.2
   Succinyl-CoA → (R)-Methylmalonyl-CoA  (cytosol)
   Genes: WP_046008375.1

38. UDPglucose 4-epimerase (UDPG4E), EC 5.1.3.2
   UDPglucose ⇌ UDPgalactose  (cytosol)
   Genes: WP_046008664.1 or WP_046008929.1 or WP_046009113.1 or WP_046010628.1 or WP_052717903.1

39. 3-methyl-2-oxopentanoate dehydrogenase (ferredoxin) (VOR3b)
   (S)-3-Methyl-2-oxopentanoate + Coenzyme A + Ferredoxin (oxidized form 4:2) ⇌ CO2 + H+ + 2-Methylbutanoyl-CoA + Ferredoxin (reduced form 4:2)  (cytosol)

Genes: WP_046010743.1, WP_046009377.1, WP_046008435.1, WP_046009681.1, WP_046008427.1, WP_046008333.1, WP_046008334.1, WP_052717843.1, WP_046009792.1, WP_046009441.1, WP_046007844.1, WP_046008445.1, WP_046009274.1, WP_046009739.1, WP_046009851.1, WP_046010283.1, WP_046010638.1, WP_052717768.1, WP_052717871.1, WP_052718009.1, WP_084687510.1, WP_046008539.1, WP_046009980.1, WP_052718021.1, WP_046008325.1, WP_046009357.1, WP_046008374.1, WP_046010137.1, WP_046008375.1, WP_046010059.1, WP_046010535.1, WP_046010512.1, WP_052717964.1, WP_084687421.1, WP_046009540.1, WP_071387277.1, WP_046009399.1, WP_046010869.1, WP_084687670.1, WP_046009400.1, WP_046009508.1, WP_046011214.1, WP_046008664.1, WP_046008929.1, WP_046009113.1, WP_046010628.1, WP_052717903.1